Organism: Halococcus dombrowskii H4, genome GCF_022870485.1 (Euryarchaeota); 1 of 4 orthologous groups of one pathway present.

- OCDMu, Ornithine cyclodeaminase (COG2423; EC 4.3.1.12): MUK72_RS02920 (WP_244703757.1, 328 aa), MUK72_RS03395 (WP_244703957.1, 335 aa), MUK72_RS06865 (WP_244705105.1, 336 aa)
Not found in this genome: ProB (COG0263), ProA (COG0014), ProC (COG0345)

Pathway or system: Proline biosynthesis.
